Methylerythritol phosphate pathway

Organism: Pistacia vera
Source: Plant Reactome R-PVE-1119464; GO: isopentenyl diphosphate biosynthetic process, methylerythritol phosphate pathway (GO:0019288)

Inferred computationally, by protein orthology, from the curated rice pathway; names of forms and residue numbers follow that pathway's proteins.

Parent pathway: Cofactor biosyntheses

Steps, following the curated links (steps without a link are placed after those that make their inputs):

Step 1: 1-deoxy-D-xylulose-5-phosphate synthase
Inputs: GA3P + PYR
Outputs: 1-deoxy-D-xylulose 5-phosphate + CO2
Compartment: plastid stroma
Catalysed by: 1-deoxy-D-xylulose-5-phosphate synthase, 1-deoxy-D-xylulose-5-phosphate synthase activity (EC 2.2.1.7)
Where:
  GA3P = D-glyceraldehyde 3-phosphate(2-)
  PYR = pyruvate
  1-deoxy-D-xylulose-5-phosphate synthase = any of Homologues of transketolase (LOC_OS05G33840.1), LOC116115702
  Homologues of transketolase (LOC_OS05G33840.1) = any of LOC116105555, LOC116109955

Step 2: 2-C-methyl-D-erythritol-4-phosphate+NADP+->1-deoxy-D-xylulose 5-phosphate+NADPH
Inputs: 1-deoxy-D-xylulose 5-phosphate + NADPH
Outputs: 2-C-methyl-D-erythritol-4-phosphate + NADP+
Compartment: plastid stroma
Catalysed by: LOC116135854, 1-deoxy-D-xylulose-5-phosphate reductoisomerase activity (EC 1.1.1.267)
Where:
  2-C-methyl-D-erythritol-4-phosphate = 2-C-methyl-D-erythritol 4-(dihydrogen phosphate)
Follows, from another pathway: 1-deoxy-D-xylulose-5-phosphate synthase (in Pyridoxal 5'-phosphate biosynthesis)
Next: step 3

Step 3: 2-C-methyl-D-erythritol 4-phosphate cytidylyltransferase
Inputs: 2-C-methyl-D-erythritol-4-phosphate + CTP
Outputs: 4-(cytidine 5'-diphospho)-2-C-methyl-D-erythritol + PPi
Compartment: plastid stroma
Catalysed by: Homologues of 2-C-methyl-D-erythritol 4-phosphate cytidylyltransferase (LOC_OS01G66360.1), 2-C-methyl-D-erythritol 4-phosphate cytidylyltransferase activity (EC 2.7.7.60)
Where:
  4-(cytidine 5'-diphospho)-2-C-methyl-D-erythritol = 4-CDP-2-C-methyl-D-erythritol
  Homologues of 2-C-methyl-D-erythritol 4-phosphate cytidylyltransferase (LOC_OS01G66360.1) = any of LOC116112478, LOC116121892
Next: step 4

Step 4: 4-(cytidine 5'-diphospho)-2-C-methyl-D-erythritol kinase
Inputs: 4-(cytidine 5'-diphospho)-2-C-methyl-D-erythritol + ATP
Outputs: 2-phospho-4-(cytidine 5'-diphospho)-2-C-methyl-D-erythritol + ADP
Compartment: plastid stroma
Catalysed by: LOC116132320, 4-(cytidine 5'-diphospho)-2-C-methyl-D-erythritol kinase activity (EC 2.7.1.148)
Where:
  2-phospho-4-(cytidine 5'-diphospho)-2-C-methyl-D-erythritol = 4-CDP-2-C-methyl-D-erythritol 2-phosphate
Next: step 5

Step 5: 2-C-methyl-D-erythritol 2,4-cyclodiphosphate synthase
Inputs: 2-phospho-4-(cytidine 5'-diphospho)-2-C-methyl-D-erythritol
Outputs: 2-C-methyl-D-erythritol-2,4-cyclodiphosphate + cytidine 5'-monophosphate
Compartment: plastid stroma
Catalysed by: 2-C-methyl-D-erythritol 2,4-cyclodiphosphate synthase., 2-C-methyl-D-erythritol 2,4-cyclodiphosphate synthase activity (EC 4.6.1.12)
Where:
  2-C-methyl-D-erythritol-2,4-cyclodiphosphate = 2-C-methyl-D-erythritol 2,4-cyclic diphosphate
  2-C-methyl-D-erythritol 2,4-cyclodiphosphate synthase. = any of LOC116107488, Homologues of eukaryotic aspartyl protease domain containing protein (LOC_OS07G40260.1)
  Homologues of eukaryotic aspartyl protease domain containing protein (LOC_OS07G40260.1) = any of LOC116129037, LOC116136373, LOC116125573
Next: step 6

Step 6: 1-hydroxy-2-methyl-2-(E)-butenyl 4-diphosphate+H2O+a protein disulfide->2-C-methyl-D-erythritol-2,4-cyclodiphosphate+a protein dithiol
Inputs: 2-C-methyl-D-erythritol-2,4-cyclodiphosphate + a protein dithiol
Outputs: 1-hydroxy-2-methyl-2-(E)-butenyl 4-diphosphate + a protein disulfide + H2O
Compartment: plastid stroma
Catalysed by: LOC116105012, oxidoreductase activity, acting on CH or CH2 groups, disulfide as acceptor (EC 1.17.4)
Where:
  a protein dithiol = protein dithiol
  1-hydroxy-2-methyl-2-(E)-butenyl 4-diphosphate = (2E)-4-hydroxy-3-methylbut-2-en-1-yl diphosphate
  a protein disulfide = protein disulfide

Step 7: 1-hydroxy-2-methyl-2-(E)-butenyl 4-diphosphate+NAD(P)H+H+->delta3-isopentenyl-PP+NAD(P)++H2O
Inputs: 1-hydroxy-2-methyl-2-(E)-butenyl 4-diphosphate + NAD(P)H + H+
Outputs: IPPP + H2O + NAD(P)+
Compartment: plastid stroma
Catalysed by: LOC116145350, 4-hydroxy-3-methylbut-2-enyl diphosphate reductase activity (EC 1.17.7.4)
Where:
  NAD(P)H = any of NADH, NADPH
  IPPP = isopentenyl diphosphate(3-)
  NAD(P)+ = any of NAD+, NADP+
Next: step 8
Leads on, in another pathway, to: isopentenyl-diphosphate delta-isomerase (in Mevalonate pathway)

Step 8: Isopentenyl-diphosphate delta-isomerase
Inputs: IPPP
Outputs: DMAPP
Compartment: plastid stroma
Where:
  DMAPP = prenyl diphosphate
Follows, from another pathway: diphosphomevalonate decarboxylase (in Mevalonate pathway)

Step 9: 1-hydroxy-2-methyl-2-(E)-butenyl 4-diphosphate+NAD(P)H+H+->dimethylallyl-PP+NAD(P)++H2O
Inputs: 1-hydroxy-2-methyl-2-(E)-butenyl 4-diphosphate + NAD(P)H + H+
Outputs: DMAPP + NAD(P)+ + H2O
Compartment: plastid stroma
Catalysed by: LOC116145350, 4-hydroxy-3-methylbut-2-enyl diphosphate reductase activity (EC 1.17.7.4)

Genes (13): LOC116105012, LOC116105555, LOC116107488, LOC116109955, LOC116112478, LOC116115702, LOC116121892, LOC116125573, LOC116129037, LOC116132320, LOC116135854, LOC116136373, LOC116145350